Gut microbiome atlas model msp_0069: Limonene and pinene degradation
Organism: Bacteroides vulgatus (metagenomic species pangenome msp_0069)
3 reactions.
The model file names no subsystems; reactions are grouped by the subsystem or pathway that their identifiers have in BiGG, VMH, KEGG or MetaCyc, so a group may be only a fragment of its pathway.

- H2O + NAD + Perillaldehyde -> NADH + 2 H+ + Perillic acid in the cytosol. Aldehyde:NAD+ oxidoreductase (EC 1.2.1.3), no gene assigned.
- H2O + cis-2-Methyl-5-isopropylhexa-2,5-dienoyl-CoA <-> 3-Hydroxy-2,6-dimethyl-5-methylene-heptanoyl-CoA in the cytosol. cis-2-Methyl-5-isopropylhexa-2,5-dienoyl-CoA hydro-lyase (EC 4.2.1.17), no gene assigned.
- H2O + trans-2-Methyl-5-isopropylhexa-2,5-dienoyl-CoA <-> 3-Hydroxy-2,6-dimethyl-5-methylene-heptanoyl-CoA in the cytosol. trans-2-Methyl-5-isopropylhexa-2,5-dienoyl-CoA hydro-lyase (EC 4.2.1.17), no gene assigned.